Organism: Pseudochryseolinea flava. Proteins placed by automatic annotation (unreviewed entries).

Sub-pathway: glycine from L-threonine
Step 2 of 2: glycine C-acetyltransferase (EC 2.3.1.29). Genes: kbl (DQQ10_17175, A0A364XZN0)
  glycine + acetyl-CoA = (2S)-2-amino-3-oxobutanoate + CoA [RHEA:20736]

Pathway: L-threonine degradation via oxydo-reductase pathway (amino-acid degradation) in Pseudochryseolinea flava.
